Organism: Leersia perrieri

Inferred computationally, by protein orthology, from the curated rice pathway; names of forms and residue numbers follow that pathway's proteins.

Steps (the source gives no order):

Step 1: Vesicular trafficking of PT2
LPERR03G03590 [endoplasmic reticulum lumen] => LPERR03G03590 [plasma membrane]

Step 2: Vesicular trafficking of PT8
LPERR10G08480 [endoplasmic reticulum lumen] => LPERR10G08480 [plasma membrane]
Activated by: LPERR07G04890 [endoplasmic reticulum membrane]

Participating genes (3): LPERR03G03590, LPERR07G04890, LPERR10G08480

Pathway: Response to phosphate deficiency
Plant Reactome R-LPE-9031225; GO: phosphate ion homeostasis (GO:0055062)

Parent pathway: Responses to stimuli: abiotic stimuli and stresses